Organism: Aequorivita antarctica. Proteins placed by automatic annotation (unreviewed entries).

Sub-pathway: iminoaspartate from L-aspartate (oxidase route)
Step 1 of 1: L-aspartate oxidase (EC 1.4.3.16). Genes: nadB (ESU54_15520, A0A5C6YX51)
  L-aspartate + O2 = iminosuccinate + H2O2 [RHEA:25876]

Sub-pathway: nicotinate D-ribonucleotide from nicotinate
Step 1 of 1: nicotinate phosphoribosyltransferase (EC 6.3.4.21). Genes: ESU54_07760 (A0A5C6Z0T1)
  5-phospho-alpha-D-ribose 1-diphosphate + nicotinate + ATP + H2O = nicotinate beta-D-ribonucleotide + ADP + phosphate + diphosphate [RHEA:36163]

Sub-pathway: quinolinate from L-kynurenine
Step 1 of 3: kynurenine 3-monooxygenase (EC 1.14.13.9). Genes: kmo (ESU54_08575, A0A5C6YZR0)
  L-kynurenine + NADPH + O2 + H(+) = 3-hydroxy-L-kynurenine + NADP(+) + H2O [RHEA:20545]
Step 2 of 3: kynureninase (EC 3.7.1.3). Genes: kynU (ESU54_08585, A0A5C6YZJ9)
  L-kynurenine + H2O = anthranilate + L-alanine + H(+) [RHEA:16813]
  3-hydroxy-L-kynurenine + H2O = 3-hydroxyanthranilate + L-alanine + H(+) [RHEA:25143]
Step 3 of 3: 3-hydroxyanthranilate 3,4-dioxygenase (EC 1.13.11.6). Genes: nbaC (ESU54_00390, A0A5C6Z4X8)
  3-hydroxyanthranilate + O2 = (2Z,4Z)-2-amino-3-carboxymuconate 6-semialdehyde [RHEA:17953]

Sub-pathway: quinolinate from iminoaspartate
Step 1 of 1: quinolinate synthase (EC 2.5.1.72). Genes: nadA (ESU54_15515, A0A5C6YWR6)
  iminosuccinate + dihydroxyacetone phosphate = quinolinate + phosphate + 2 H2O + H(+) [RHEA:25888]

Sub-pathway: nicotinate D-ribonucleotide from quinolinate
Step 1 of 1: nicotinate-nucleotide diphosphorylase (carboxylating) (EC 2.4.2.19). Genes: nadC (ESU54_16870, A0A5C6YWD8)
  nicotinate beta-D-ribonucleotide + CO2 + diphosphate = quinolinate + 5-phospho-alpha-D-ribose 1-diphosphate + 2 H(+) [RHEA:12733]

Sub-pathway: deamido-NAD(+) from nicotinate D-ribonucleotide
Step 1 of 1: nicotinate-nucleotide adenylyltransferase (EC 2.7.7.18). Genes: nadD (ESU54_00105, A0A5C6Z4S5)
  nicotinate beta-D-ribonucleotide + ATP + H(+) = deamido-NAD(+) + diphosphate [RHEA:22860]

Sub-pathway: NAD(+) from deamido-NAD(+) (ammonia route)
Step 1 of 1: NAD(+) synthase (EC 6.3.1.5). Genes: nadE (ESU54_09875, A0A5C6YZV9)
  deamido-NAD(+) + NH4(+) + ATP = AMP + diphosphate + NAD(+) + H(+) [RHEA:21188]

Pathway: NAD(+) biosynthesis (cofactor biosynthesis) in Aequorivita antarctica.
